Type VII secretion system in Vermiphilus pyriformis

Genome GCA_022559525.1 (Other_Bacteria); 1 of 11 orthologous groups present.

- EccA, AAA family ATPase, includes type VII secretion system ATPase EccA (COG1223): KG892_00930 (UNE35575.1, 202 aa)
Not found in this genome: EccB (COG6049), EccC (COG6062), EccE (COG6050), EspE (COG6052), EspF (COG6053), EspG (COG6054), EspH (COG6055), EspJ (COG6056), EspK (COG6057), EssA (COG6051)
